Archaeal ribosomal proteins in Tepidibacter 8C15b

Genome GCF_934924865.1 (Clostridia); 2 of 33 orthologous groups present.

- Rpl7Ae, Ribosomal protein L7Ae (RNA K-turn-binding protein) (COG1358): M2214_RS10400 (WP_248477265.1, 100 aa), M2214_RS16610 (WP_248481120.1, 81 aa)
- RPL14A, Ribosomal protein L14E/L6E/L27E (COG2163): M2214_RS16465 (WP_248481095.1, 92 aa)
Not found in this genome: RPP1A (COG2058), RPL13 (COG4352), RPL15A (COG1632), RPL18A (COG1727), RPL19A (COG2147), RPL20A (COG2157), RPL21A (COG2139), RPL24A (COG2075), RPL30E (COG1911), RPL31A (COG2097), Rpl32e (COG1717), RPL34A (COG2174), Rpl35A (COG2451), RPL43A (COG1997), RPL37A (COG2126), RPL39 (COG2167), RPL40A (COG1552), RPL42A (COG1631), RPS3A (COG1890), RPS4A (COG1471), RPS6A (COG2125), RPS8A (COG2007), RPS17A (COG1383), RPS19A (COG2238), RPS24A (COG2004), RPS25 (COG4901), RPS26B (COG4830), RPS27ae (COG1998), RPS27A (COG2051), RPS28A (COG2053), RPS30 (COG4919)
